Fatty acid biosynthesis in Massilia psychrophila

Class: Lipid metabolism. Proteins placed by automatic annotation (unreviewed entries).

Member: beta-ketoacyl-[acyl-carrier-protein] synthase III (EC 2.3.1.180). Genes: fabH (CR103_15325, A0A2G8SYQ0)
  malonyl-[ACP] + acetyl-CoA + H(+) = 3-oxobutanoyl-[ACP] + CO2 + CoA [RHEA:12080]
Member: 3-oxoacyl-[acyl-carrier-protein] reductase (EC 1.1.1.100). Genes: fabG (CR103_15315, A0A2G8SYP0)
  a (3R)-hydroxyacyl-[ACP] + NADP(+) = a 3-oxoacyl-[ACP] + NADPH + H(+) [RHEA:17397]
Member: beta-ketoacyl-[acyl-carrier-protein] synthase I (EC 2.3.1.41); beta-ketoacyl-[acyl-carrier-protein] synthase II (EC 2.3.1.179). Genes: fabF (CR103_15305, A0A2G8SYN9)
  a fatty acyl-[ACP] + malonyl-[ACP] + H(+) = a 3-oxoacyl-[ACP] + holo-[ACP] + CO2 [RHEA:22836]
  (9Z)-hexadecenoyl-[ACP] + malonyl-[ACP] + H(+) = 3-oxo-(11Z)-octadecenoyl-[ACP] + holo-[ACP] + CO2 [RHEA:55040]
Other members. Genes: acpP (CR103_20965, A0A2G8SVT6), acpP (CR103_15310, A0A2G8SYQ3), accB (CR103_01665, A0A2G8T6S1)
